# Protein homeostasis > protein quality control > Hsp60 chaperone system > Hsp60-co-chaperone (Hsp10)

Organism: Magnolia biondii
Source: MapMan bin assignment (PLAZA 5.0)

Genes assigned to this bin (5):
- MBI12_g40233_MAGBIO
- MBI13_g05977_MAGBIO
- MBI13_g09209_MAGBIO
- MBI19_g07496_MAGBIO
- MBI19_g19208_MAGBIO

Identifier: 19.1.7.3
Parent bin: Protein homeostasis > protein quality control > Hsp60 chaperone system
